Arginine biosynthesis - Aquirufa nivalisilvae
KEGG pathway psez00220
Organism: Aquirufa nivalisilvae (Prokaryotes > Bacteria > Bacteroidota > Aquirufa)
Genes are placed on KEGG's reference pathway by orthology. The organism may not use every step.
Class: Metabolism > Amino acid metabolism

Arginine biosynthesis, glutamate => acetylcitrulline => arginine (module M00845, partly present):
1) L-Glutamate => N-Acetyl-L-glutamate. Reaction R00259. No gene is listed for this step.
2) N-Acetyl-L-glutamate => N-Acetyl-L-glutamate 5-phosphate. ATP + N-Acetyl-L-glutamate <=> ADP + N-Acetyl-L-glutamate 5-phosphate (R02649, EC 2.7.2.8). Catalysed by acetylglutamate kinase: argB (HME7025_02013).
3) N-Acetyl-L-glutamate 5-phosphate => N-Acetyl-L-glutamate 5-semialdehyde. N-Acetyl-L-glutamate 5-semialdehyde + Orthophosphate + NADP+ <=> N-Acetyl-L-glutamate 5-phosphate + NADPH + H+ (R03443, EC 1.2.1.38). Catalysed by N-acetyl-gamma-glutamyl-phosphate reductase: argC (HME7025_00832).
4) N-Acetyl-L-glutamate 5-semialdehyde => N-Acetylornithine. N-Acetylornithine + 2-Oxoglutarate <=> N-Acetyl-L-glutamate 5-semialdehyde + L-Glutamate (R02283, EC 2.6.1.11). Catalysed by acetylornithine/N-succinyldiaminopimelate aminotransferase: argD (HME7025_00831).
5) N-Acetylornithine + Carbamoyl phosphate => N-Acetyl-L-citrulline. Reaction R07245. No gene is listed for this step.
6) N-Acetyl-L-citrulline => L-Citrulline. N-Acetyl-L-citrulline + H2O <=> Acetate + L-Citrulline (R09107, EC 3.5.1.16). Catalysed by acetylornithine deacetylase: argE (HME7025_02014).
7) L-Citrulline + L-Aspartate => N-(L-Arginino)succinate. ATP + L-Citrulline + L-Aspartate <=> AMP + Diphosphate + N-(L-Arginino)succinate (R01954, EC 6.3.4.5). Catalysed by argininosuccinate synthase: argG (HME7025_00833).
8) N-(L-Arginino)succinate => L-Arginine + Fumarate. N-(L-Arginino)succinate <=> Fumarate + L-Arginine (R01086, EC 4.3.2.1). Catalysed by argininosuccinate lyase: argH (HME7025_02015).

Ornithine-ammonia cycle (module M00978, partly present):
1) Ammonia => L-Glutamine. ATP + L-Glutamate + Ammonia <=> ADP + Orthophosphate + L-Glutamine (R00253, EC 6.3.1.2). Catalysed by glutamine synthetase: glnA (HME7025_01512), HME7025_01513, HME7025_01873.
2) L-Glutamine => Carbamoyl phosphate. 2 ATP + L-Glutamine + HCO3- + H2O <=> 2 ADP + Orthophosphate + L-Glutamate + Carbamoyl phosphate (R00575, EC 6.3.5.5). Catalysed by carbamoyl-phosphate synthase large subunit: carB (HME7025_00454); carbamoyl-phosphate synthase small subunit: carA (HME7025_02408).
3) Carbamoyl phosphate => L-Citrulline. Reaction R01398. No gene is listed for this step.
4) L-Citrulline => N-(L-Arginino)succinate. Reaction R01954 (argG), as in step 7 of module M00845.
5) N-(L-Arginino)succinate => L-Arginine. Reaction R01086 (argH), as in step 8 of module M00845.
6) L-Arginine => CO2 + Ammonia. Reaction R13308. No gene is listed for this step.

Further reactions:
N-Acetylornithine => L-Ornithine. N-Acetylornithine + H2O <=> Acetate + L-Ornithine (R00669, EC 3.5.1.16). Catalysed by acetylornithine deacetylase: argE.
L-Glutamine => Ammonia. L-Glutamine + H2O <=> L-Glutamate + Ammonia (R00256, EC 3.5.1.2, 6.3.5.5). Catalysed by carbamoyl-phosphate synthase large subunit: carB; carbamoyl-phosphate synthase small subunit: carA; phosphoribosylformylglycinamidine synthase subunit PurQ / glutaminase: purL (HME7025_00948).
2-Oxoglutarate => L-Glutamate. L-Alanine + 2-Oxoglutarate <=> Pyruvate + L-Glutamate (R00258, EC 2.6.1.2). Catalysed by alanine-synthesizing transaminase: alaA (HME7025_01396).
2-Oxoglutarate => L-Glutamate. L-Aspartate + 2-Oxoglutarate <=> Oxaloacetate + L-Glutamate (R00355, EC 2.6.1.1). Catalysed by aspartate aminotransferase: aspB (HME7025_00474).
